Urea cycle in Aspergillus tamarii

Class: Nitrogen metabolism. Proteins placed by automatic annotation (unreviewed entries).

Sub-pathway: L-ornithine and urea from L-arginine
Step 1 of 1: arginase (EC 3.5.3.1). Genes: BDV40DRAFT_268776 (A0A5N6URF8)
  L-arginine + H2O = urea + L-ornithine [RHEA:20569]
